Riboflavin biosynthesis in Bathymodiolus thermophilus thioautotrophic gill symbiont

Class: Cofactor biosynthesis. Proteins placed by automatic annotation (unreviewed entries).

Sub-pathway: 2-hydroxy-3-oxobutyl phosphate from D-ribulose 5-phosphate
Step 1 of 1: 3,4-dihydroxy-2-butanone-4-phosphate synthase (EC 4.1.99.12). Genes: ribB (THERMOS_397, A0A1J5TT21)
  D-ribulose 5-phosphate = (2S)-2-hydroxy-3-oxobutyl phosphate + formate + H(+) [RHEA:18457]

Sub-pathway: 5-amino-6-(D-ribitylamino)uracil from GTP
Step 2 of 4: diaminohydroxyphosphoribosylaminopyrimidine deaminase (EC 3.5.4.26); 5-amino-6-(5-phosphoribosylamino)uracil reductase (EC 1.1.1.193). Genes: THERMOS_1378 (A0A8H8XD96)
  2,5-diamino-6-hydroxy-4-(5-phosphoribosylamino)-pyrimidine + H2O + H(+) = 5-amino-6-(5-phospho-D-ribosylamino)uracil + NH4(+) [RHEA:21868]
  5-amino-6-(5-phospho-D-ribitylamino)uracil + NADP(+) = 5-amino-6-(5-phospho-D-ribosylamino)uracil + NADPH + H(+) [RHEA:17845]

Sub-pathway: riboflavin from 2-hydroxy-3-oxobutyl phosphate and 5-amino-6-(D-ribitylamino)uracil
Step 1 of 2: 6,7-dimethyl-8-ribityllumazine synthase (EC 2.5.1.78). Genes: ribH (THERMOS_396, A0A8H8XDD8)
  (2S)-2-hydroxy-3-oxobutyl phosphate + 5-amino-6-(D-ribitylamino)uracil = 6,7-dimethyl-8-(1-D-ribityl)lumazine + phosphate + 2 H2O + H(+) [RHEA:26152]
